Organism: Glycine max
Source: MapMan bin assignment (PLAZA 5.0)

Genes assigned to this bin (132):
Glyma.02G011600 Glyma.02G259400 Glyma.03G062600 Glyma.06G028050 Glyma.07G146600 Glyma.08G091651 Glyma.08G343700 Glyma.08G362800 Glyma.10G296600 Glyma.11G224000 Glyma.17G096400 Glyma.18G097900 Glyma.19G167100 LOC100775227 LOC100775856 LOC100776457 LOC100776472 LOC100776720 LOC100777724 LOC100777732 LOC100778345 LOC100778608 LOC100779289 LOC100779849 LOC100781215
LOC100781861 LOC100782611 LOC100782867 LOC100782872 LOC100783985 LOC100784337 LOC100785911 LOC100786202 LOC100786581 LOC100786998 LOC100787001 LOC100787428 LOC100787538 LOC100787564 LOC100787705 LOC100788636 LOC100789054 LOC100789214 LOC100789664 LOC100790191 LOC100790515 LOC100790795 LOC100791180 LOC100791362 LOC100792350
LOC100792940 LOC100793860 LOC100794260 LOC100794418 LOC100794603 LOC100794642 LOC100794669 LOC100794723 LOC100794943 LOC100795700 LOC100795929 LOC100796577 LOC100796993 LOC100797555 LOC100798047 LOC100798182 LOC100798301 LOC100800628 LOC100800913 LOC100801059 LOC100801102 LOC100801385 LOC100801757 LOC100801999 LOC100802175
LOC100802668 LOC100803433 LOC100803784 LOC100804008 LOC100804235 LOC100804532 LOC100804663 LOC100805054 LOC100805115 LOC100805397 LOC100805429 LOC100806045 LOC100807002 LOC100807382 LOC100807780 LOC100807986 LOC100808276 LOC100808510 LOC100808575 LOC100809610 LOC100809657 LOC100809846 LOC100810311 LOC100811610 LOC100812695
LOC100812743 LOC100812765 LOC100812867 LOC100812906 LOC100813385 LOC100813422 LOC100813789 LOC100814170 LOC100815052 LOC100815154 LOC100815188 LOC100816253 LOC100816561 LOC100816600 LOC100817025 LOC100817702 LOC100819070 LOC100819392 LOC100819779 LOC100820254 LOC102659718 LOC102660397 LOC102669046 LOC102670061 LOC102670258
LOC102670465 LOC106798051 LOC112997804 LOC121173075 LOC121173076 LOC547473 NRT1-3

MapMan bin: Solute transport > carrier-mediated transport > MFS superfamily > anion transporter (NRT1/PTR)
Identifier: 24.2.2.9
Parent bin: Solute transport > carrier-mediated transport > MFS superfamily
